# Cyanoamino acid metabolism - Streptococcus intermedius JTH08
KEGG pathway sie00460
Organism: Streptococcus intermedius JTH08 (Prokaryotes > Bacteria > Bacilli > Streptococcus)
Projected from a reference pathway through KEGG orthologs, so not all of it need apply to this organism.
Class: Metabolism > Metabolism of other amino acids

## Reactions
  L-Asparagine => L-Aspartate. L-Asparagine + H2O <=> L-Aspartate + Ammonia (R00485, EC 3.5.1.1). Catalysed by L-asparaginase: ansB (SCIM_1289).
  Glycine <=> L-Serine. 5,10-Methylenetetrahydrofolate + Glycine + H2O <=> Tetrahydrofolate + L-Serine (R00945, EC 2.1.2.1). Catalysed by glycine hydroxymethyltransferase: glyA (SCIM_0861).
